Organism: Streptomyces qinzhouensis. Proteins placed by automatic annotation (unreviewed entries).

Sub-pathway: CoA from (R)-pantothenate
Step 1 of 5: pantothenate kinase (EC 2.7.1.33). Genes: coaX (FQU76_19545, A0A5B8J929), coaA (FQU76_20910, A0A5B8JKX4)
  (R)-pantothenate + ATP = (R)-4'-phosphopantothenate + ADP + H(+) [RHEA:16373]
Step 3 of 5: phosphopantothenoylcysteine decarboxylase (EC 4.1.1.36); phosphopantothenate--cysteine ligase (CTP) (EC 6.3.2.5). Genes: coaBC (FQU76_04145, A0A5B8ICA7)
  N-[(R)-4-phosphopantothenoyl]-L-cysteine + H(+) = (R)-4'-phosphopantetheine + CO2 [RHEA:16793]
  (R)-4'-phosphopantothenate + L-cysteine + CTP = N-[(R)-4-phosphopantothenoyl]-L-cysteine + CMP + diphosphate + H(+) [RHEA:19397]
Step 4 of 5: pantetheine-phosphate adenylyltransferase (EC 2.7.7.3). Genes: coaD (FQU76_24915, A0A5B8JH84)
  (R)-4'-phosphopantetheine + ATP + H(+) = 3'-dephospho-CoA + diphosphate [RHEA:19801]
Step 5 of 5: dephospho-CoA kinase (EC 2.7.1.24). Genes: coaE (FQU76_06520, A0A5B8JEN3)
  3'-dephospho-CoA + ATP = ADP + CoA + H(+) [RHEA:18245]

Pathway: coenzyme A biosynthesis (cofactor biosynthesis) in Streptomyces qinzhouensis.
